Fatty acid beta-oxidation in Halomonas binhaiensis

Class: Lipid metabolism. Proteins placed by automatic annotation (unreviewed entries).

Member: long-chain-acyl-CoA dehydrogenase (EC 1.3.8.8); medium-chain acyl-CoA dehydrogenase (EC 1.3.8.7). Genes: E4T21_12595 (A0A5C1NGB2)
  a long-chain 2,3-saturated fatty acyl-CoA + oxidized [electron-transfer flavoprotein] + H(+) = a long-chain (2E)-enoyl-CoA + reduced [electron-transfer flavoprotein] [RHEA:17721]
  a medium-chain 2,3-saturated fatty acyl-CoA + oxidized [electron-transfer flavoprotein] + H(+) = a medium-chain (2E)-enoyl-CoA + reduced [electron-transfer flavoprotein] [RHEA:14477]
Member: acetyl-CoA C-acyltransferase (EC 2.3.1.16). Genes: fadA (E4T21_05520, A0A5C1NEF8)
  an acyl-CoA + acetyl-CoA = a 3-oxoacyl-CoA + CoA [RHEA:21564]
Member: 3-hydroxyacyl-CoA dehydrogenase (EC 1.1.1.35). Genes: fadB (E4T21_05515, A0A5C1NBI5), E4T21_12930 (A0A5C1NJ77)
  a (3S)-3-hydroxyacyl-CoA + NAD(+) = a 3-oxoacyl-CoA + NADH + H(+) [RHEA:22432]
